Heme O biosynthesis in Morganella morganii subsp. morganii KT

Class: Porphyrin-containing compound metabolism. Proteins placed by automatic annotation (unreviewed entries).

Sub-pathway: heme O from protoheme
Step 1 of 1: heme o synthase (EC 2.5.1.141). Genes: cyoE (MU9_3252, J7TQI6)
  heme b + (2E,6E)-farnesyl diphosphate + H2O = Fe(II)-heme o + diphosphate [RHEA:28070]
